L-valine degradation in Shewanella atlantica

Class: Amino-acid degradation. Proteins placed by automatic annotation (unreviewed entries).

Member: 3-hydroxyisobutyrate dehydrogenase (EC 1.1.1.31). Genes: mmsB (EKG39_01650, A0A3S0IYV0)
  3-hydroxy-2-methylpropanoate + NAD(+) = 2-methyl-3-oxopropanoate + NADH + H(+) [RHEA:17681]
